Organism: Cardamine hirsuta
Source: MapMan bin assignment (PLAZA 5.0)

Genes assigned to this bin (8):
CARHR092750, CARHR037860, CARHR089370, CARHR115900, CARHR202110, CARHR043950, CARHR188110, CARHR240310

MapMan bin: Solute transport > carrier-mediated transport > DMT superfamily > NST-TPT group > nucleotide sugar transporter (UAfT)
Identifier: 24.2.1.1.10
Parent bin: Solute transport > carrier-mediated transport > DMT superfamily > NST-TPT group
